Path2Models BMID000000141255: Novobiocin biosynthesis
Organism: Xenopus tropicalis
1 reaction and 5 genes.
The model assigns no subsystems; reactions are grouped by the KEGG pathway of their KEGG reaction, so a group may be only a fragment of its pathway. Arrows are two-way because the pipeline did not curate directions.

- 2-oxoglutarate + L-tyrosine zwitterion ⇌ 3-(4-hydroxyphenyl)pyruvate + L-glutamate in the intracellular. L-tyrosine:2-oxoglutarate aminotransferase (EC 2.6.1.1, 2.6.1.5, 2.6.1.57, 2.6.1.9), encoded by tat or got1 or got2 or il4i1 or LOC100496394.